Lipoprotein biosynthesis (diacylglyceryl transfer) in Bilifractor porci

Class: Protein modification. Proteins placed by automatic annotation (unreviewed entries).

Member: phosphatidylglycerol--prolipoprotein diacylglyceryl transferase (EC 2.5.1.145). Genes: lgt (FYJ60_09850, A0A7X2P9B8)
  L-cysteinyl-[prolipoprotein] + a 1,2-diacyl-sn-glycero-3-phospho-(1'-sn-glycerol) = an S-1,2-diacyl-sn-glyceryl-L-cysteinyl-[prolipoprotein] + sn-glycerol 1-phosphate + H(+) [RHEA:56712]
